Pathway: Ubiquinone and other terpenoid-quinone biosynthesis - Corynebacterium macginleyi
KEGG pathway cmf00130
Organism: Corynebacterium macginleyi (Prokaryotes > Bacteria > Actinomycetota > Corynebacterium)
Projected from a reference pathway through KEGG orthologs, so not all of it need apply to this organism.
Class: Metabolism > Metabolism of cofactors and vitamins

## Menaquinone biosynthesis, chorismate (+ polyprenyl-PP) => menaquinol (module M00116, partly present)
(1) Chorismate <=> Isochorismate (R01717, EC 5.4.4.2). Catalysed by isochorismate synthase: GWO64_006940.
(2) Isochorismate => 2-Succinyl-5-enolpyruvyl-6-hydroxy-3-cyclohexene-1-carboxylate. Isochorismate + 2-Oxoglutarate <=> 2-Succinyl-5-enolpyruvyl-6-hydroxy-3-cyclohexene-1-carboxylate + CO2 (R08165, EC 2.2.1.9). Catalysed by 2-succinyl-5-enolpyruvyl-6-hydroxy-3-cyclohexene-1-carboxylate synthase: GWO64_001805.
(3) 2-Succinyl-5-enolpyruvyl-6-hydroxy-3-cyclohexene-1-carboxylate => (1R,6R)-6-Hydroxy-2-succinylcyclohexa-2,4-diene-1-carboxylate. Reaction R08166. No gene is listed for this step.
(4) (1R,6R)-6-Hydroxy-2-succinylcyclohexa-2,4-diene-1-carboxylate => 2-Succinylbenzoate. 2-Succinylbenzoate + H2O <=> (1R,6R)-6-Hydroxy-2-succinylcyclohexa-2,4-diene-1-carboxylate (R04031, EC 4.2.1.113). Catalysed by o-succinylbenzoate synthase: GWO64_001640.
(5) 2-Succinylbenzoate => 2-Succinylbenzoyl-CoA. ATP + 2-Succinylbenzoate + CoA <=> AMP + Diphosphate + 2-Succinylbenzoyl-CoA (R04030, EC 6.2.1.26). Catalysed by o-succinylbenzoate---CoA ligase: GWO64_001615.
(6) 2-Succinylbenzoyl-CoA <=> 1,4-Dihydroxy-2-naphthoyl-CoA. 2-Succinylbenzoyl-CoA <=> 1,4-Dihydroxy-2-naphthoyl-CoA + H2O (R07263, EC 4.1.3.36). Catalysed by naphthoate synthase: GWO64_001625.
(7) 1,4-Dihydroxy-2-naphthoyl-CoA => 1,4-Dihydroxy-2-naphthoate. Reaction R07262. No gene is listed for this step.
(8) 1,4-Dihydroxy-2-naphthoate + all-trans-Polyprenyl diphosphate => Demethylmenaquinol. all-trans-Polyprenyl diphosphate + 1,4-Dihydroxy-2-naphthoate <=> Demethylmenaquinol + Diphosphate + CO2 (R10757, EC 2.5.1.74). Catalysed by 1,4-dihydroxy-2-naphthoate polyprenyltransferase: GWO64_001610.
(9) Demethylmenaquinol => Menaquinol. Demethylmenaquinol + S-Adenosyl-L-methionine <=> Menaquinol + S-Adenosyl-L-homocysteine (R09736, EC 2.1.1.163). Catalysed by demethylmenaquinone methyltransferase / 2-methoxy-6-polyprenyl-1,4-benzoquinol methylase: GWO64_001820.

## Further reactions
2-Methoxy-6-all-trans-polyprenyl-1,4-benzoquinol => 5-Methoxy-2-methyl-3-(all-trans-polyprenyl)benzene-1,4-diol. S-Adenosyl-L-methionine + 2-Methoxy-6-all-trans-polyprenyl-1,4-benzoquinol <=> S-Adenosyl-L-homocysteine + 5-Methoxy-2-methyl-3-(all-trans-polyprenyl)benzene-1,4-diol (R09737, EC 2.1.1.201). Catalysed by demethylmenaquinone methyltransferase / 2-methoxy-6-polyprenyl-1,4-benzoquinol methylase: GWO64_001820.
2-Polyprenyl-6-methoxy-1,4-benzoquinone + S-Adenosyl-L-methionine <=> 2-Polyprenyl-3-methyl-6-methoxy-1,4-benzoquinone + S-Adenosyl-L-homocysteine (R08774). Catalysed by demethylmenaquinone methyltransferase / 2-methoxy-6-polyprenyl-1,4-benzoquinol methylase: GWO64_001820.
